ADP-L-glycero-beta-D-manno-heptose biosynthesis in Gallaecimonas xiamenensis 3-C-1

Class: Nucleotide-sugar biosynthesis. Proteins placed by automatic annotation (unreviewed entries).

Sub-pathway: ADP-L-glycero-beta-D-manno-heptose from D-glycero-beta-D-manno-heptose 7-phosphate
Step 1 of 4: D-glycero-beta-D-manno-heptose-7-phosphate kinase (EC 2.7.1.167); D-glycero-beta-D-manno-heptose 1-phosphate adenylyltransferase (EC 2.7.7.70). Genes: hldE (B3C1_14173, K2JYF3)
  D-glycero-beta-D-manno-heptose 7-phosphate + ATP = D-glycero-beta-D-manno-heptose 1,7-bisphosphate + ADP + H(+) [RHEA:27473]
  D-glycero-beta-D-manno-heptose 1-phosphate + ATP + H(+) = ADP-D-glycero-beta-D-manno-heptose + diphosphate [RHEA:27465]
Step 4 of 4: ADP-glyceromanno-heptose 6-epimerase (EC 5.1.3.20). Genes: hldD (B3C1_01635, K2JSI8)
  ADP-D-glycero-beta-D-manno-heptose = ADP-L-glycero-beta-D-manno-heptose [RHEA:17577]
